# RNA processing > RNA surveillance > mRNA deadenylation-dependent decay > exoribonuclease (SOV)

Organism: Chara braunii
Source: MapMan bin assignment (PLAZA 5.0)

Genes assigned to this bin (1):
- CBR_g3977

Identifier: 16.4.2.7
Parent bin: RNA processing > RNA surveillance > mRNA deadenylation-dependent decay
